EMBL GEMs Roseivivax halodurans JCM 10272: Pyrimidine metabolism
Organism: Roseivivax halodurans JCM 10272
4 reactions and 3 genes.
The model file names no subsystems; reactions are grouped by the subsystem or pathway that their identifiers have in BiGG, VMH, KEGG or MetaCyc, so a group may be only a fragment of its pathway.

1. DCMP deaminase, EC 3.5.4.12
   DCMP + H+ + H2O <-> DUMP + Ammonium  (cytosol)
   Genes: WP_037261345.1

2. Thymidylate synthase (FAD dependent), EC 2.1.1.148
   DUMP + H+ + 5,10-Methylenetetrahydrofolate + NADPH -> DTMP + NADP+ + 5,6,7,8-Tetrahydrofolate  (cytosol)
   Genes: WP_037261655.1

3. ITP:cytidine 5'-phosphotransferase, EC 2.7.1.48
   Cytidine + ITP -> CMP + H+ + IDP  (cytosol)
   Genes: WP_037257945.1

4. Uridine kinase (ITP:Uridine), EC 2.7.1.48
   ITP + Uridine -> H+ + IDP + UMP  (cytosol)
   Genes: WP_037257945.1

Genes: WP_037261345.1, WP_037257945.1, WP_037261655.1